A KEGG organism pathway
Organism: Novosphingobium resinovorum (Prokaryotes > Bacteria > Alphaproteobacteria > Novosphingobium)
Derived from the reference map by orthology, which does not show that the pathway is active here.

Reactions:
  Daidzin => Daidzein. Daidzin + H2O <=> Daidzein + beta-D-Glucose (R13051, EC 3.2.1.21). Catalysed by beta-glucosidase: BES08_21745, BES08_20275, BES08_16870, BES08_21170, BES08_20385, BES08_00110, BES08_00120, BES08_23460, BES08_28950, BES08_25090; beta-glucosidase: BES08_28520, BES08_23690.
  Genistin => Genistein. Genistin + H2O <=> Genistein + beta-D-Glucose (R13052, EC 3.2.1.21). Catalysed by beta-glucosidase: BES08_21745, BES08_20275, BES08_16870, BES08_21170, BES08_20385, BES08_00110, BES08_00120, BES08_23460, BES08_28950, BES08_25090; beta-glucosidase: BES08_28520, BES08_23690.
  Isoquercitrin => Quercetin. Isoquercitrin + H2O <=> Quercetin + beta-D-Glucose (R13065, EC 3.2.1.21). Catalysed by beta-glucosidase: BES08_21745, BES08_20275, BES08_16870, BES08_21170, BES08_20385, BES08_00110, BES08_00120, BES08_23460, BES08_28950, BES08_25090; beta-glucosidase: BES08_28520, BES08_23690.
  Naringenin 7-O-beta-D-glucoside => Naringenin. Naringenin 7-O-beta-D-glucoside + H2O <=> Naringenin + beta-D-Glucose (R13081, EC 3.2.1.21). Catalysed by beta-glucosidase: BES08_21745, BES08_20275, BES08_16870, BES08_21170, BES08_20385, BES08_00110, BES08_00120, BES08_23460, BES08_28950, BES08_25090; beta-glucosidase: BES08_28520, BES08_23690.

The pathway described above: Degradation of flavonoids - Novosphingobium resinovorum
KEGG pathway nre00946
Class: Metabolism > Biosynthesis of other secondary metabolites
